# RNA biosynthesis > transcriptional regulation > Homeobox  transcription factor superfamily > transcription factor (WOX)

Organism: Oropetium thomaeum
Source: MapMan bin assignment (PLAZA 5.0)

Genes assigned to this bin (13):
Ot_Chr6_g01884, Ot_Chr5_g03878, Ot_Chr4_g01197, Ot_Chr3_g11665, Ot_Chr6_g01978, Ot_Chr3_g18686, Ot_Chr9_g13916, Ot_Chr3_g12827, Ot_Chr3_g18840, Ot_Chr1_g21595, Ot_Chr5_g15368, Ot_Chr2_gn32848, Ot_Chr7_g10169

Identifier: 15.5.3.6
Parent bin: RNA biosynthesis > transcriptional regulation > Homeobox  transcription factor superfamily
